Organism: Methylotenera mobilis JLW8. Proteins placed by automatic annotation (unreviewed entries).

Member: tRNA (guanine(46)-N(7))-methyltransferase (EC 2.1.1.33). Genes: trmB (Mmol_0293, C6WSW1)
  guanosine(46) in tRNA + S-adenosyl-L-methionine = N(7)-methylguanosine(46) in tRNA + S-adenosyl-L-homocysteine [RHEA:42708]

Pathway: N(7)-methylguanine-tRNA biosynthesis (trna modification) in Methylotenera mobilis JLW8.
